Carbapenem biosynthesis - Novosphingobium aromaticivorans
KEGG pathway nar00332
Organism: Novosphingobium aromaticivorans (Prokaryotes > Bacteria > Alphaproteobacteria > Novosphingobium)
Derived from the reference map by orthology, which does not show that the pathway is active here.
Class: Metabolism > Biosynthesis of other secondary metabolites

Reactions:
- L-Glutamate => L-Glutamyl 5-phosphate. ATP + L-Glutamate <=> ADP + L-Glutamyl 5-phosphate (R00239, EC 2.7.2.11). Catalysed by glutamate 5-kinase: Saro_1146.
- L-Glutamyl 5-phosphate => L-Glutamate 5-semialdehyde. L-Glutamate 5-semialdehyde + Orthophosphate + NADP+ <=> L-Glutamyl 5-phosphate + NADPH + H+ (R03313, EC 1.2.1.41). Catalysed by glutamate-5-semialdehyde dehydrogenase: Saro_0060.
